A KEGG organism pathway
Organism: Vigna unguiculata (cowpea) (Eukaryotes > Plants > Eudicots > Pea family)
Genes are placed on KEGG's reference pathway by orthology. The organism may not use every step.

## Reactions
* Phosphatidylcholine <=> Arachidonate. Phosphatidylcholine + H2O <=> 1-Acyl-sn-glycero-3-phosphocholine + Arachidonate (R01317, EC 3.1.1.4). Catalysed by TAG lipase / steryl ester hydrolase / phospholipase A2 / LPA acyltransferase: 114183429, 114191510.
* Prostaglandin H2 <=> Prostaglandin E2 (R02265, EC 5.3.99.3). Catalysed by microsomal prostaglandin-E synthase 2: 114162112, 114181991; cytosolic prostaglandin-E synthase: 114181248.
* Prostaglandin E2 => Prostaglandin F2alpha. Prostaglandin F2alpha + NADP+ <=> Prostaglandin E2 + NADPH + H+ (R02581, EC 1.1.1.184, 1.1.1.189). Catalysed by carbonyl reductase 1: 114169512, 114178882, 114179349.
* Leukotriene A4 => Leukotriene B4. Leukotriene A4 + H2O <=> Leukotriene B4 (R03057, EC 3.3.2.6). Catalysed by leukotriene-A4 hydrolase: 114190641.
* Leukotriene C4 => Leukotriene D4. Leukotriene C4 + H2O <=> Leukotriene D4 + L-Glutamate (R09875, EC 3.4.19.14). Catalysed by gamma-glutamyltranspeptidase / glutathione hydrolase / leukotriene-C4 hydrolase: 114181751, GGT4 (114182246).

Name of this pathway: Arachidonic acid metabolism - Vigna unguiculata (cowpea)
KEGG pathway vun00590
Class: Metabolism > Lipid metabolism
